Lipoprotein biosynthesis (diacylglyceryl transfer) in Paenibacillus validus

Class: Protein modification. Proteins placed by automatic annotation (unreviewed entries).

Member: phosphatidylglycerol--prolipoprotein diacylglyceryl transferase (EC 2.5.1.145). Genes: lgt (GNP93_11845, A0A7X2ZAI8)
  L-cysteinyl-[prolipoprotein] + a 1,2-diacyl-sn-glycero-3-phospho-(1'-sn-glycerol) = an S-1,2-diacyl-sn-glyceryl-L-cysteinyl-[prolipoprotein] + sn-glycerol 1-phosphate + H(+) [RHEA:56712]
